# Phenylalanine metabolism - Neodiprion fabricii
KEGG pathway nfb00360
Organism: Neodiprion fabricii (Eukaryotes > Animals > Insects > Hymenoptera)
Derived from the reference map by orthology, which does not show that the pathway is active here.
Class: Metabolism > Amino acid metabolism

Reactions:
- Phenylpyruvate <=> L-Phenylalanine. L-Phenylalanine + 2-Oxoglutarate <=> Phenylpyruvate + L-Glutamate (R00694, EC 2.6.1.1, 2.6.1.5). Catalysed by tyrosine aminotransferase: Tat (124175530); aspartate aminotransferase, cytoplasmic: Got1 (124180979); aspartate aminotransferase, mitochondrial: Got2 (124175266), 124182435, 124182436.
- Phenylpyruvate => 2-Hydroxyphenylacetate. Phenylpyruvate + Oxygen <=> 2-Hydroxyphenylacetate + CO2 (R01372, EC 1.13.11.27). Catalysed by 4-hydroxyphenylpyruvate dioxygenase: Hpd (124183155).
- Phenylacetaldehyde <=> Phenylacetic acid. Phenylacetaldehyde + NAD+ + H2O <=> Phenylacetic acid + NADH + H+ (R02536, EC 1.2.1.5). Catalysed by aldehyde dehydrogenase (NAD(P)+): Aldh-III (124182396).
- Phenylacetaldehyde <=> Phenylacetic acid. Phenylacetaldehyde + NADP+ + H2O <=> Phenylacetic acid + NADPH + H+ (R02537, EC 1.2.1.5). Catalysed by aldehyde dehydrogenase (NAD(P)+): Aldh-III.
- L-Phenylalanine => Phenethylamine. L-Phenylalanine <=> Phenethylamine + CO2 (R00699, EC 4.1.1.28). Catalysed by aromatic-L-amino-acid/L-tryptophan decarboxylase: 124175188, Ddc (124176998).
- Phenethylamine <=> Phenylacetaldehyde. Phenethylamine + Oxygen + H2O <=> Phenylacetaldehyde + Ammonia + Hydrogen peroxide (R02613, EC 1.4.3.4). Catalysed by monoamine oxidase: 124176909.
- L-Phenylalanine => L-Tyrosine. Tetrahydrobiopterin + L-Phenylalanine + Oxygen <=> Dihydrobiopterin + L-Tyrosine + H2O (R01795, EC 1.14.16.1). Catalysed by phenylalanine-4-hydroxylase: Hn (124176863).
